Organism: Setaria viridis
Source: MapMan bin assignment (PLAZA 5.0)

Genes assigned to this bin (2):
- LOC117843861 (small ribosomal subunit protein eS1)
- LOC117837466 (small ribosomal subunit protein eS1)

MapMan bin: Protein biosynthesis > ribosome biogenesis > small ribosomal subunit (SSU) > SSU proteome > component RPS3a
Identifier: 17.1.3.1.4
Parent bin: Protein biosynthesis > ribosome biogenesis > small ribosomal subunit (SSU) > SSU proteome
